Acetyl-CoA biosynthesis in Seohaeicola zhoushanensis

Class: Metabolic intermediate biosynthesis. Proteins placed by automatic annotation (unreviewed entries).

Sub-pathway: acetyl-CoA from acetate
Step 1 of 2: acetate kinase (EC 2.7.2.1). Genes: ackA (GCM10017056_12240, A0A8J3GV61), ackA (GCM10017056_09620, A0A8J3GVD5)
  acetate + ATP = acetyl phosphate + ADP [RHEA:11352]
